Vitamins and Cofactor Biosynthesis in Microbispora rosea ATCC 12950
Subsystem of EMBL GEMs Microbispora rosea ATCC 12950, a genome-scale metabolic model of Microbispora rosea ATCC 12950. It holds 7 reactions and 6 genes.
The model file names no subsystems; reactions are grouped by the subsystem or pathway that their identifiers have in BiGG, VMH, KEGG or MetaCyc, so a group may be only a fragment of its pathway.

1. Acyl Carrier Protein Synthase, EC 3.6.1.-
   CoA + H2O => 2 H+ + Pantetheine 4'-phosphate + Adenosine 3',5'-bisphosphate  (cytosol)
   Genes: ACIBK1_RS05120

2. Hydroxymethylpyrimidine kinase (CTP)
   4-Amino-5-hydroxymethyl-2-methylpyrimidine + CTP => 4-Amino-2-methyl-5-phosphomethylpyrimidine + CDP + H+  (cytosol)
   Genes: WP_076436957.1

3. Hydroxymethylpyrimidine kinase (UTP)
   4-Amino-5-hydroxymethyl-2-methylpyrimidine + UTP => 4-Amino-2-methyl-5-phosphomethylpyrimidine + H+ + UDP  (cytosol)
   Genes: WP_076436957.1

4. Hydroxymethylpyrimidine kinase (GTP)
   4-Amino-5-hydroxymethyl-2-methylpyrimidine + GTP => 4-Amino-2-methyl-5-phosphomethylpyrimidine + GDP + H+  (cytosol)
   Genes: WP_076436957.1

5. 2C-methyl-D-erythritol 2,4 cyclodiphosphate dehydratase
   2-C-methyl-D-erythritol 2,4-cyclodiphosphate + H+ + Ferredoxin (reduced form 4:2) => 1-hydroxy-2-methyl-2-(E)-butenyl 4-diphosphate + H2O + Ferredoxin (oxidized form 4:2)  (cytosol)
   Genes: WP_076441305.1

6. Phosphopantothenate-cysteine ligase, EC 6.3.2.5
   D-4'-Phosphopantothenate + CTP + L-Cysteine => N-((R)-4-Phosphopantothenoyl)-L-cysteine + CDP + H+ + Phosphate  (cytosol)
   Genes: WP_076432074.1 or WP_083744378.1

7. Protoporphyrinogen oxidase (anaerobic, FAD)
   3 FAD + Protoporphyrinogen IX => 3 FADH2 + Protoporphyrin  (cytosol)
   Genes: WP_076435047.1

Genes: ACIBK1_RS05120, WP_076436957.1, WP_076441305.1, WP_076432074.1, WP_083744378.1, WP_076435047.1